Aminoacyl-tRNA synthetases in Euzebyella marina RN62

Genome GCF_003687485.1 (Bacteroidota); 19 of 26 orthologous groups present.

- AlaS, Alanyl-tRNA synthetase (COG0013; EC 6.1.1.7): D1013_RS04690 (WP_121847778.1, 870 aa)
- AsnS, Aspartyl/asparaginyl-tRNA synthetase (COG0017; EC 6.1.1.22): D1013_RS03700 (WP_121847601.1, 477 aa)
- ArgS, Arginyl-tRNA synthetase (COG0018; EC 6.1.1.19): D1013_RS17015 (WP_121849970.1, 594 aa)
- AspS, Aspartyl-tRNA synthetase (COG0173; EC 6.1.1.12): D1013_RS02130 (WP_121847318.1, 587 aa)
- CysS, Cysteinyl-tRNA synthetase (COG0215; EC 6.1.1.16): D1013_RS16460 (WP_121849869.1, 494 aa)
- GRS1, Glycyl-tRNA synthetase (COG0423; EC 6.1.1.14): D1013_RS19930 (WP_121850493.1, 514 aa)
- HisS, Histidyl-tRNA synthetase (COG0124; EC 6.1.1.21): D1013_RS10935 (WP_121848866.1, 461 aa)
- IleS, Isoleucyl-tRNA synthetase (COG0060; EC 6.1.1.5): D1013_RS20070 (WP_121850515.1, 1132 aa)
- LeuS, Leucyl-tRNA synthetase (COG0495; EC 6.1.1.4): D1013_RS19535 (WP_121850426.1, 1016 aa)
- LysU, Lysyl-tRNA synthetase (class II) (COG1190; EC 6.1.1.6): D1013_RS04850 (WP_121847807.1, 563 aa)
- MetG, Methionyl-tRNA synthetase (COG0143; EC 6.1.1.10): D1013_RS18910 (WP_121850314.1, 689 aa)
- PheS, Phenylalanyl-tRNA synthetase alpha subunit (COG0016; EC 6.1.1.20): D1013_RS00205 (WP_121846967.1, 339 aa)
- PheT, Phenylalanyl-tRNA synthetase beta subunit (COG0072; EC 6.1.1.20): D1013_RS11320 (WP_121848939.1, 808 aa)
- ProS, Prolyl-tRNA synthetase (COG0442; EC 6.1.1.15): D1013_RS16430 (WP_121849863.1, 491 aa)
- SerS, Seryl-tRNA synthetase (COG0172; EC 6.1.1.11): D1013_RS18685 (WP_121850272.1, 423 aa)
- TrpS, Tryptophanyl-tRNA synthetase (COG0180; EC 6.1.1.2): D1013_RS01420 (WP_121847184.1, 322 aa)
- TyrS, Tyrosyl-tRNA synthetase (COG0162; EC 6.1.1.1): D1013_RS19455 (WP_121850814.1, 431 aa)
- ThrS, Threonyl-tRNA synthetase (COG0441; EC 6.1.1.3): D1013_RS14835 (WP_121849573.1, 646 aa)
- ValS, Valyl-tRNA synthetase (COG0525; EC 6.1.1.9): D1013_RS06190 (WP_121850629.1, 876 aa)
Not found in this genome: GatA (COG0154), GatB (COG0064), GatC (COG0721), GlyS (COG0751), GlyQ (COG0752), LysS (COG1384), SepRS (COG2024)
